Organism: Alkalibacterium subtropicum. Proteins placed by automatic annotation (unreviewed entries).

Sub-pathway: L-leucine from 3-methyl-2-oxobutanoate
Step 4 of 4: branched-chain-amino-acid transaminase (EC 2.6.1.42). Genes: SAMN04488102_105133 (A0A1I1IIX9)
  L-leucine + 2-oxoglutarate = 4-methyl-2-oxopentanoate + L-glutamate [RHEA:18321]
  L-isoleucine + 2-oxoglutarate = (S)-3-methyl-2-oxopentanoate + L-glutamate [RHEA:24801]
  L-valine + 2-oxoglutarate = 3-methyl-2-oxobutanoate + L-glutamate [RHEA:24813]

Pathway: L-leucine biosynthesis (amino-acid biosynthesis) in Alkalibacterium subtropicum.
